Organism: Gossypium hirsutum
Source: MapMan bin assignment (PLAZA 5.0)

Genes assigned to this bin (2):
- Gohir.A05G076000
- Gohir.D05G078700

MapMan bin: Coenzyme metabolism > molybdenum cofactor biosynthesis > molybdenum ion insertion > bifunctional molybdopterin adenylyltransferase and molybdenumtransferase (CNX1)
Identifier: 7.1.3.1
Parent bin: Coenzyme metabolism > molybdenum cofactor biosynthesis > molybdenum ion insertion
